MapMan bin: Phytohormone action > brassinosteroid > biosynthesis > steroid 22-alpha-hydroxylase (DWF4)
Species: Petunia axillaris
Database: MapMan bin assignment (PLAZA 5.0)
Identifier: 11.3.1.1
Parent bin: Phytohormone action > brassinosteroid > biosynthesis

Genes assigned to this bin (1):
- Peaxi162Scf00515g00517
